A KEGG organism pathway
Organism: Kribbella flavida (Prokaryotes > Bacteria > Actinomycetota > Kribbella)
Derived from the reference map by orthology, which does not show that the pathway is active here.

[Reaction sequence 1]
Step 1: D-Fructose 6-phosphate <=> D-Mannose 6-phosphate. D-Mannose 6-phosphate <=> D-Fructose 6-phosphate (R00772, EC 5.3.1.8). Catalysed by mannose-6-phosphate isomerase: Kfla_1601.
Step 2: D-Mannose 6-phosphate <=> D-Mannose 1-phosphate (R01818, EC 5.4.2.8). Catalysed by phosphomannomutase: Kfla_1392, Kfla_1598.
Step 3: D-Mannose 1-phosphate => GDP-mannose. GTP + D-Mannose 1-phosphate <=> Diphosphate + GDP-mannose (R00885, EC 2.7.7.13). Catalysed by mannose-1-phosphate guanylyltransferase: Kfla_1584.

[Reaction sequence 2]
Step 1: GDP-mannose => GDP-4-dehydro-6-deoxy-D-mannose. GDP-mannose <=> GDP-4-dehydro-6-deoxy-D-mannose + H2O (R00888, EC 4.2.1.47). Catalysed by GDPmannose 4,6-dehydratase: Kfla_2743.
Step 2: GDP-4-dehydro-6-deoxy-D-mannose => GDP-L-fucose. GDP-L-fucose + NADP+ <=> GDP-4-dehydro-6-deoxy-D-mannose + NADPH + H+ (R05692, EC 1.1.1.271). Catalysed by GDP-L-fucose synthase: Kfla_2742.

[Further reactions]
- D-Fructose => D-Fructose 6-phosphate. ATP + D-Fructose <=> ADP + D-Fructose 6-phosphate (R00760, EC 2.7.1.4). Catalysed by fructokinase: Kfla_5588.
- D-Fructose 1,6-bisphosphate => D-Fructose 6-phosphate. D-Fructose 1,6-bisphosphate + H2O <=> D-Fructose 6-phosphate + Orthophosphate (R00762, EC 3.1.3.11). Catalysed by fructose-1,6-bisphosphatase II: Kfla_5587.
- D-Fructose 6-phosphate <=> D-Fructose 1,6-bisphosphate. Diphosphate + D-Fructose 6-phosphate <=> Orthophosphate + D-Fructose 1,6-bisphosphate (R00764, EC 2.7.1.90). Catalysed by diphosphate-dependent phosphofructokinase: Kfla_6879.
- D-Fructose 1,6-bisphosphate <=> D-Glyceraldehyde 3-phosphate. D-Fructose 1,6-bisphosphate <=> Glycerone phosphate + D-Glyceraldehyde 3-phosphate (R01068, EC 4.1.2.13). Catalysed by fructose-bisphosphate aldolase, class II: Kfla_5876, Kfla_6718.
- D-Glyceraldehyde 3-phosphate <=> Glycerone phosphate (R01015, EC 5.3.1.1). Catalysed by triosephosphate isomerase (TIM): Kfla_3263.
- D-Fructose 1-phosphate <=> Glycerone phosphate + D-Glyceraldehyde (R02568, EC 4.1.2.13). Catalysed by fructose-bisphosphate aldolase, class II: Kfla_5876, Kfla_6718.
- D-Fructose 1-phosphate => D-Fructose 1,6-bisphosphate. ATP + D-Fructose 1-phosphate <=> ADP + D-Fructose 1,6-bisphosphate (R13203, EC 2.7.1.56). Catalysed by 1-phosphofructokinase: Kfla_1208.
- L-Rhamnose <=> L-Rhamnulose (R02437, EC 5.3.1.14). Catalysed by L-rhamnose isomerase / sugar isomerase: Kfla_0261.
- L-Rhamnulose => L-Rhamnulose 1-phosphate. ATP + L-Rhamnulose <=> ADP + L-Rhamnulose 1-phosphate (R03014, EC 2.7.1.5). Catalysed by rhamnulokinase: Kfla_0264.
- L-Rhamnonate => 2-Dehydro-3-deoxy-L-rhamnonate. L-Rhamnonate <=> 2-Dehydro-3-deoxy-L-rhamnonate + H2O (R03774, EC 4.2.1.90). Catalysed by L-rhamnonate dehydratase: Kfla_4508.
- alpha-D-Glucose <=> D-Fructose (R00878, EC 5.3.1.5). Catalysed by xylose isomerase: Kfla_4230, Kfla_4275.
- D-Sorbitol => alpha-D-Glucose. D-Sorbitol + Oxygen <=> alpha-D-Glucose + Hydrogen peroxide (R11620, EC 1.1.3.41). Catalysed by alditol oxidase: Kfla_1819.
- D-Allose 6-phosphate <=> D-Allulose 6-phosphate (R09030, EC 5.3.1.6). Catalysed by ribose 5-phosphate isomerase B: Kfla_2251.
- L-Fucose => L-Fucono-1,5-lactone. L-Fucose + NAD+ <=> L-Fucono-1,5-lactone + NADH + H+ (R08926, EC 1.1.1.122). Catalysed by D-threo-aldose 1-dehydrogenase: Kfla_3316, Kfla_5175.
- L-Fucono-1,5-lactone => L-Fuconate. L-Fucono-1,5-lactone + H2O <=> L-Fuconate (R10689, EC 3.1.1.120). Catalysed by L-fucono-1,5-lactonase: Kfla_3586, Kfla_6900.
- L-Fuconate => 2-Dehydro-3-deoxy-L-fuconate. L-Fuconate <=> 2-Dehydro-3-deoxy-L-fuconate + H2O (R03688, EC 4.2.1.68). Catalysed by L-fuconate dehydratase: Kfla_5173.
- Mannitol <=> D-Fructose. Mannitol + NAD+ <=> D-Fructose + NADH + H+ (R00868, EC 1.1.1.67). Catalysed by mannitol 2-dehydrogenase: Kfla_1360, Kfla_5178.
- D-Mannitol 1-phosphate <=> Mannitol. D-Mannitol 1-phosphate + H2O <=> Mannitol + Orthophosphate (R02167, EC 3.1.3.22). Catalysed by mannitol-1-/sugar-/sorbitol-6-phosphatase: Kfla_4821.

The pathway described above: Fructose and mannose metabolism - Kribbella flavida
KEGG pathway kfl00051
Class: Metabolism > Carbohydrate metabolism

[Modules complete in this genome]
- GDP-L-Fuc biosynthesis, GDP-Man => GDP-L-Fuc (M01016)
- GDP-Man biosynthesis, Fru-6P => GDP-Man (M01000)
